Histidine metabolism - Clostridium asparagiforme
KEGG pathway casp00340
Organism: Clostridium asparagiforme (Prokaryotes > Bacteria > Clostridia > Enterocloster)
Projected from a reference pathway through KEGG orthologs, so not all of it need apply to this organism.
Class: Metabolism > Amino acid metabolism

Histidine biosynthesis, PRPP => histidine (module M00026, partly present):
(1) 5-Phospho-alpha-D-ribose 1-diphosphate <=> 1-(5-Phospho-D-ribosyl)-ATP. 1-(5-Phospho-D-ribosyl)-ATP + Diphosphate <=> ATP + 5-Phospho-alpha-D-ribose 1-diphosphate (R01071, EC 2.4.2.17). Catalysed by ATP phosphoribosyltransferase: hisG (NQ535_14965).
(2) 1-(5-Phospho-D-ribosyl)-ATP => Phosphoribosyl-AMP. Reaction R04035. No gene is listed for this step.
(3) Phosphoribosyl-AMP => 5-(5-Phospho-D-ribosylaminoformimino)-1-(5-phosphoribosyl)-imidazole-4-carboxamide. Reaction R04037. No gene is listed for this step.
(4) 5-(5-Phospho-D-ribosylaminoformimino)-1-(5-phosphoribosyl)-imidazole-4-carboxamide <=> N-(5'-Phospho-D-1'-ribulosylformimino)-5-amino-1-(5''-phospho-D-ribosyl)-4-imidazolecarboxamide (R04640, EC 5.3.1.16). Catalysed by phosphoribosylformimino-5-aminoimidazole carboxamide ribotide isomerase: hisA (NQ535_14985).
(5) N-(5'-Phospho-D-1'-ribulosylformimino)-5-amino-1-(5''-phospho-D-ribosyl)-4-imidazolecarboxamide => D-erythro-1-(Imidazol-4-yl)glycerol 3-phosphate. N-(5'-Phospho-D-1'-ribulosylformimino)-5-amino-1-(5''-phospho-D-ribosyl)-4-imidazolecarboxamide + L-Glutamine <=> D-erythro-1-(Imidazol-4-yl)glycerol 3-phosphate + 1-(5'-Phosphoribosyl)-5-amino-4-imidazolecarboxamide + L-Glutamate (R04558, EC 4.3.2.10). Catalysed by imidazole glycerol-phosphate synthase subunit HisF: hisF (NQ535_08780); imidazole glycerol-phosphate synthase subunit HisH: hisH (NQ535_08775).
(6) D-erythro-1-(Imidazol-4-yl)glycerol 3-phosphate => 3-(Imidazol-4-yl)-2-oxopropyl phosphate. D-erythro-1-(Imidazol-4-yl)glycerol 3-phosphate <=> 3-(Imidazol-4-yl)-2-oxopropyl phosphate + H2O (R03457, EC 4.2.1.19). Catalysed by imidazoleglycerol-phosphate dehydratase: hisB (NQ535_14975).
(7) 3-(Imidazol-4-yl)-2-oxopropyl phosphate <=> L-Histidinol phosphate. L-Histidinol phosphate + 2-Oxoglutarate <=> 3-(Imidazol-4-yl)-2-oxopropyl phosphate + L-Glutamate (R03243, EC 2.6.1.9). Catalysed by histidinol-phosphate aminotransferase: NQ535_13380.
(8) L-Histidinol phosphate => L-Histidinol. Reaction R03013. No gene is listed for this step.
(9) L-Histidinol => L-Histidinal. L-Histidinol + NAD+ <=> L-Histidinal + NADH + H+ (R03012, EC 1.1.1.23). Catalysed by histidinol dehydrogenase: hisD (NQ535_14970).
(10) L-Histidinal => L-Histidine. L-Histidinal + H2O + NAD+ <=> L-Histidine + NADH + H+ (R01163, EC 1.1.1.23). Catalysed by histidinol dehydrogenase: hisD.
